MapMan bin: RNA biosynthesis > DNA-dependent RNA polymerase (Pol) complexes > Pol II catalytic components > subunit 1
Species: Aegilops tauschii
Database: MapMan bin assignment (PLAZA 5.0)
Identifier: 15.1.2.1
Parent bin: RNA biosynthesis > DNA-dependent RNA polymerase (Pol) complexes > Pol II catalytic components

Genes assigned to this bin (4):
AET2Gv20949100, AET2Gv21296700, AET7Gv20466600, AET7Gv20753400
